Organism: Riemerella anatipestifer ATCC 11845 = DSM 15868. Proteins placed by automatic annotation (unreviewed entries).

Other members. Genes: RA0C_0899 (E4TBJ8)

Pathway: L-phenylalanine degradation (amino-acid degradation) in Riemerella anatipestifer ATCC 11845 = DSM 15868.
